EIF5A hypusination in Nicotiana sylvestris

Class: Protein modification. Proteins placed by automatic annotation (unreviewed entries).

Member: deoxyhypusine monooxygenase (EC 1.14.99.29). Genes: LOC104224664 (A0A1U7WBN9)
  [eIF5A protein]-deoxyhypusine + AH2 + O2 = [eIF5A protein]-hypusine + A + H2O [RHEA:14101]
